# Nicotinate and nicotinamide metabolism - Lysinibacillus varians
KEGG pathway lgy00760
Organism: Lysinibacillus varians (Prokaryotes > Bacteria > Bacilli > Lysinibacillus)
The steps and any description are KEGG's general ones. This genome's genes are matched to them by orthology.
Class: Metabolism > Metabolism of cofactors and vitamins

NAD biosynthesis, aspartate => quinolinate => NAD (module M00115, complete in this genome)
Step 1: L-Aspartate => Iminoaspartate. L-Aspartate + Oxygen <=> Iminoaspartate + Hydrogen peroxide (R00481, EC 1.4.3.16). Catalysed by L-aspartate oxidase: T479_18215.
Step 2: Iminoaspartate => Quinolinate. Quinolinate + 2 H2O + Orthophosphate <=> Iminoaspartate + Glycerone phosphate (R04292, EC 2.5.1.72). Catalysed by quinolinate synthase: T479_18225.
Step 3: Quinolinate => Nicotinate D-ribonucleotide. Nicotinate D-ribonucleotide + Diphosphate + CO2 <=> Quinolinate + 5-Phospho-alpha-D-ribose 1-diphosphate (R03348, EC 2.4.2.19). Catalysed by nicotinate-nucleotide pyrophosphorylase (carboxylating): T479_18220.
Step 4: Nicotinate D-ribonucleotide <=> Deamino-NAD+. ATP + Nicotinate D-ribonucleotide <=> Diphosphate + Deamino-NAD+ (R03005, EC 2.7.7.18). Catalysed by nicotinate-nucleotide adenylyltransferase: T479_15580.
Step 5: Deamino-NAD+ => NAD+. ATP + Deamino-NAD+ + Ammonia <=> AMP + Diphosphate + NAD+ (R00189, EC 6.3.1.5). Catalysed by NAD+ synthase: nadE (T479_21025).

Further reactions
* Nicotinate D-ribonucleotide <=> Nicotinate. Nicotinate D-ribonucleotide + Diphosphate + ADP + Orthophosphate <=> Nicotinate + 5-Phospho-alpha-D-ribose 1-diphosphate + ATP + H2O + H+ (R01724, EC 6.3.4.21). Catalysed by nicotinate phosphoribosyltransferase: T479_21030.
* Nicotinate D-ribonucleotide => Nicotinate D-ribonucleoside. Nicotinate D-ribonucleotide + H2O <=> Nicotinate D-ribonucleoside + Orthophosphate (R03346, EC 3.1.3.5). Catalysed by 5'-nucleotidase: T479_18700.
* Nicotinate D-ribonucleoside <=> Nicotinate. Nicotinate D-ribonucleoside + Orthophosphate <=> Nicotinate + alpha-D-Ribose 1-phosphate + H+ (R02295, EC 2.4.2.1). Catalysed by purine-nucleoside phosphorylase: deoD (T479_11700).
* Nicotinamide D-ribonucleotide <=> NAD+. ATP + Nicotinamide D-ribonucleotide <=> Diphosphate + NAD+ (R00137, EC 2.7.7.18). Catalysed by nicotinate-nucleotide adenylyltransferase: T479_15580.
* NAD+ => NADP+. ATP + NAD+ <=> ADP + NADP+ (R00104, EC 2.7.1.23). Catalysed by NAD+ kinase: ppnK (T479_03585).
* Nicotinamide D-ribonucleotide => Nicotinamide-beta-riboside. Nicotinamide D-ribonucleotide + H2O <=> Nicotinamide-beta-riboside + Orthophosphate (R02323, EC 3.1.3.5). Catalysed by 5'-nucleotidase: T479_18700.
* Nicotinamide-beta-riboside <=> Nicotinamide. Nicotinamide-beta-riboside + Orthophosphate <=> Nicotinamide + alpha-D-Ribose 1-phosphate (R02294, EC 2.4.2.1). Catalysed by purine-nucleoside phosphorylase: deoD.

Modules complete in this genome
* NAD biosynthesis, aspartate => quinolinate => NAD (M00115)
